Heparin biosynthesis in Seriola dumerili

Class: Glycan metabolism. Proteins placed by automatic annotation (unreviewed entries).

Member: heparosan-N-sulfate-glucuronate 5-epimerase (EC 5.1.3.17). Genes: ENSSDUG00000020455.1 (A0A3B4VCE6)
  [heparosan-N-sulfate](n) = [heparan-N-sulfate](n) [RHEA:20197]
Member: [heparan sulfate]-glucosamine N-sulfotransferase (EC 2.8.2.8). Genes: ENSSDUG00000003778.1 (A0A3B4TG80)
  alpha-D-glucosaminyl-[heparan sulfate](n) + 3'-phosphoadenylyl sulfate = N-sulfo-alpha-D-glucosaminyl-[heparan sulfate](n) + adenosine 3',5'-bisphosphate + 2 H(+) [RHEA:21980]
Other members. Genes: ENSSDUG00000000591.1 (A0A3B4T414), ENSSDUG00000015686.1 (A0A3B4UT32)
